Organism: Populus trichocarpa
Source: PoplarCyc Gramene table (computationally predicted pathway/genome database)

Reactions in order:
1. L-glutamate + H+ => 4-aminobutanoate + CO2 (EC 4.1.1.15)
   enzyme: glutamate decarboxylase, encoded by GDPS-49856, GDPS-52564, GDPS-52575, GDPS-48856, GDPS-48201, GDPS-48855, GDPS-51360

Genes (7): GDPS-49856, GDPS-52564, GDPS-52575, GDPS-48856, GDPS-48201, GDPS-48855, GDPS-51360

The pathway described above is: glutamate degradation IX (via 4-aminobutyrate)

Identifier: PWY3O-210
Pathway class: L-glutamate Degradation
Evidence in the reference record: computational
